Gut microbiome atlas model msp_1091: genome-scale metabolic model of unclassified Evtepia (metagenomic species pangenome msp_1091)
An automatically built model of a metagenomic species pangenome from the Human Gut Microbiome Atlas. It has no gene rules.

The model has 1002 reactions, 1076 metabolites and 0 genes. Metabolites by compartment: cytosol 957, boundary 118, extracellularC 1.
The model file names no subsystems; reactions are grouped by the subsystem or pathway that their identifiers have in BiGG, VMH, KEGG or MetaCyc, so a group may be only a fragment of its pathway.

Subsystems (reactions, genes):
- Reactions with no subsystem: 284, 0
- Transport: 129, 0
- Exchange and demand reactions: 110, 0
- Purine metabolism: 38, 0
- Pyrimidine metabolism: 37, 0
- Glycolysis / Gluconeogenesis: 17, 0
- Cysteine and methionine metabolism: 16, 0
- Aminoacyl-tRNA biosynthesis: 16, 0
- Glycine, serine and threonine metabolism: 15, 0
- Arginine and proline metabolism: 14, 0
- Alanine, aspartate and glutamate metabolism: 12, 0
- Pantothenate and CoA biosynthesis: 11, 0
- Valine, leucine and isoleucine biosynthesis: 11, 0
- Drug metabolism - other enzymes: 11, 0
- Lysine biosynthesis: 10, 0
- Fatty acid biosynthesis: 10, 0
- Terpenoid backbone biosynthesis: 10, 0
- Peptidoglycan biosynthesis: 10, 0
- Riboflavin metabolism: 9, 0
- Nicotinate and nicotinamide metabolism: 9, 0
- Propanoate metabolism: 9, 0
- Glycerolipid metabolism: 9, 0
- Amino sugar and nucleotide sugar metabolism: 8, 0
- Porphyrin and chlorophyll metabolism: 8, 0
- Pyruvate metabolism: 8, 0
- Phenylalanine, tyrosine and tryptophan biosynthesis: 8, 0
- One carbon pool by folate: 8, 0
- Butanoate metabolism: 8, 0
- Glyoxylate and dicarboxylate metabolism: 6, 0
- Thiamine metabolism: 6, 0
- Histidine metabolism: 6, 0
- Vitamin B6 metabolism: 5, 0
- Citrate cycle (TCA cycle): 5, 0
- Ubiquinone and other terpenoid-quinone biosynthesis: 5, 0
- Glycerophospholipid metabolism: 5, 0
- Valine, leucine and isoleucine degradation: 5, 0
- Chloroalkane and chloroalkene degradation: 5, 0
- beta-Alanine metabolism: 4, 0
- Pentose phosphate pathway: 4, 0
- Ascorbate and aldarate metabolism: 4, 0
- Starch and sucrose metabolism: 3, 0
- Nitrogen metabolism: 3, 0
- Fatty Acid Degradation: 3, 0
- D-Glutamine and D-glutamate metabolism: 3, 0
- Streptomycin biosynthesis: 3, 0
- Tropane, piperidine and pyridine alkaloid biosynthesis: 3, 0
- Glutathione metabolism: 3, 0
- Phenylalanine metabolism: 3, 0
- Lysine degradation: 3, 0
- Tryptophan metabolism: 3, 0
- alpha-Linolenic acid metabolism: 3, 0
- Methane metabolism: 2, 0
- Taurine and hypotaurine metabolism: 2, 0
- D-Alanine metabolism: 2, 0
- Sulfur metabolism: 2, 0
- Phosphonate and phosphinate metabolism: 2, 0
- Carbon fixation in photosynthetic organisms: 2, 0
- Inositol phosphate metabolism: 2, 0
- Sphingolipid metabolism: 2, 0
- Tyrosine metabolism: 2, 0
- Benzoate degradation: 2, 0
- Cyanoamino acid metabolism: 2, 0
- Aminobenzoate degradation: 2, 0
- Naphthalene degradation: 2, 0
- glycine betaine biosynthesis IV (from glycine): 2, 0
- Lipoic acid metabolism: 2, 0
- (aminomethyl)phosphonate degradation: 1, 0
- Pentose and glucuronate interconversions: 1, 0
- beta-alanine biosynthesis II: 1, 0
- Fatty acid elongation: 1, 0
- Synthesis and degradation of ketone bodies: 1, 0
- 4-hydroxyphenylacetate degradation: 1, 0
- Fructose and mannose metabolism: 1, 0
- L-lysine biosynthesis I: 1, 0
- C5-Branched dibasic acid metabolism: 1, 0
- methylglyoxal degradation VI: 1, 0
- Biotin metabolism: 1, 0
- D-Arginine and D-ornithine metabolism: 1, 0
- Folate biosynthesis: 1, 0
- Selenocompound metabolism: 1, 0
- Phenylpropanoid biosynthesis: 1, 0
- Chlorocyclohexane and chlorobenzene degradation: 1, 0
- Styrene degradation: 1, 0
- poly(ribitol phosphate) wall teichoic acid biosynthesis I (B. subtilis): 1, 0
- acetyl-CoA fermentation to butanoate II: 1, 0
- Limonene and pinene degradation: 1, 0
- superpathway of L-arginine and L-ornithine degradation: 1, 0
- long-chain fatty acid activation: 1, 0
- Glycosphingolipid biosynthesis - ganglio series: 1, 0
- Penicillin and cephalosporin biosynthesis: 1, 0
- hydrogen oxidation III (anaerobic, NADP): 1, 0
- UREA CYCLE: 1, 0
- Biosynthesis of unsaturated fatty acids: 1, 0
- enterobacterial common antigen biosynthesis: 1, 0
- superpathway of branched chain amino acid biosynthesis: 1, 0
- superpathway of phospholipid biosynthesis I (bacteria): 1, 0
- Primary bile acid biosynthesis: 1, 0
- ketogluconate metabolism: 1, 0
- ATP biosynthesis: 1, 0
- L-leucine degradation I: 1, 0

Biomass reaction Biomass_Bacteria: 54.613 H2O + 59.98 ATP + 0.001787 NAD + 4.5e-05 NADH + 0.000335 NADPH + 0.000112 NADP + 0.000168 CoA + 0.01128 NH3 + 0.000223 FAD + 0.000223 Pyridoxal phosphate + 0.000223 S-Adenosyl-L-methionine + 0.000279 Acetyl-CoA + 0.2557 L-Glutamate + 0.000223 Heme + 0.003008 Mn2+ + 0.5953 Glycine + 0.003008 Zn2+ + 0.4991 L-Alanine + 0.2091 GTP + 0.3334 L-Lysine + 0.2342 L-Aspartate + 0.000223 GSH + 0.00376 Sulfate + 0.2874 L-Arginine + 0.1298 CTP + 0.2557 L-Glutamine + 0.2097 L-Serine + 0.000223 TPP + 0.003008 Cu2+ + 0.1493 L-Methionine + 0.1401 UTP + 0.004512 Ca2+ + 0.05523 L-Tryptophan + 0.18 L-Phenylalanine + 0.134 L-Tyrosine + 3.1e-05 Malonyl-CoA + 9.8e-05 Succinyl-CoA + 0.08899 L-Cysteine + 0.000223 Tetrahydrofolate + 0.004512 Cl- + 0.4378 L-Leucine + 0.02481 dATP + 0.03327 Putrescine + 0.0921 L-Histidine + 0.000223 5-10-Methylenetetrahydrofolate + 0.2148 L-Proline + 0.2342 L-Asparagine + 0.003008 Co2+ + 0.4119 L-Valine + 0.2465 L-Threonine + 0.000223 10-Formyltetrahydrofolate + 0.000223 Chorismate + 0.000223 Riboflavin + 0.02561 dGTP + 0.007519 Mg + 0.006744 Spermidine + 0.2823 L-Isoleucine + 0.000223 5-Methyltetrahydrofolate + 0.02561 dCTP + 0.02481 TTP + 0.000223 Siroheme + 5.5e-05 Bactoprenyl diphosphate + 0.006767 Fe2+ + 0.006767 fe3 + 0.001345 two linked disacharide tripeptide murein units (uncrosslinked, middle of chain) + 0.000605 two disacharide linked murein units, tripeptide crosslinked tetrapeptide (A2pm->D-ala) (middle of chain) + 0.005381 two linked disacharide tetrapeptide murein units (uncrosslinked, middle of chain) + 0.005448 two disacharide linked murein units, tetrapeptide corsslinked tetrapeptide (A2pm->D-ala) (middle of chain) + 0.000673 three disacharide linked murein units (tetrapeptide crosslinked tetrapeptide (A2pm->D-ala) & tetrapeptide corsslinked tetrapeptide (A2pm->D-ala)) (middle of chain) => 59.81 ADP + 58.8062 Phosphate + 0.7498 PPi + 59.81 H+ + Biomass